Pathway: MicroRNAs in cancer - Mustela lutreola (European mink)
KEGG pathway mlk05206
Organism: Mustela lutreola (European mink) (Eukaryotes > Animals > Mammals > Carnivora)
Genes are placed on KEGG's reference pathway by orthology. The organism may not use every step.
Class: Human Diseases > Cancer: overview

Genes:
  WNT3 (131816623): proto-oncogene Wnt-3 isoform X1 [K00312]
  WNT3A (131832728): protein Wnt-3a isoform X1 [K00312]
  HMOX1 (131839400): heme oxygenase 1 [K00510; EC 1.14.14.18]
  DNMT1 (131823503): DNA (cytosine-5)-methyltransferase 1 isoform X1 [K00558; EC 2.1.1.37]
  PIK3CD (131809015): phosphatidylinositol 4,5-bisphosphate 3-kinase catalytic subunit delta isoform isoform X1 [K00922; EC 2.7.1.153]
  PIK3CB (131824589): phosphatidylinositol 4,5-bisphosphate 3-kinase catalytic subunit beta isoform isoform X1 [K00922; EC 2.7.1.153]
  PIK3CA (131824847): phosphatidylinositol 4,5-bisphosphate 3-kinase catalytic subunit alpha isoform [K00922; EC 2.7.1.153]
  PTEN (131828969): phosphatidylinositol 3,4,5-trisphosphate 3-phosphatase and dual-specificity protein phosphatase PTEN isoform X1 [K01110; EC 3.1.3.16, 3.1.3.48, 3.1.3.67]
  131828977: phosphatidylinositol-3,4,5-trisphosphate 3-phosphatase and dual-specificity protein phosphatase PTEN [K01110; EC 3.1.3.16, 3.1.3.48, 3.1.3.67]
  131828978: phosphatidylinositol-3,4,5-trisphosphate 3-phosphatase and dual-specificity protein phosphatase PTEN [K01110; EC 3.1.3.16, 3.1.3.48, 3.1.3.67]
  131829020: phosphatidylinositol-3,4,5-trisphosphate 3-phosphatase and dual-specificity protein phosphatase PTEN [K01110; EC 3.1.3.16, 3.1.3.48, 3.1.3.67]
  PLCG1 (131807620): 1-phosphatidylinositol 4,5-bisphosphate phosphodiesterase gamma-1 isoform X1 [K01116; EC 3.1.4.11]
  PLAU (131828812): urokinase-type plasminogen activator [K01348; EC 3.4.21.73]
  MMP9 (131807533): matrix metalloproteinase-9 isoform X1 [K01403; EC 3.4.24.35]
  GLS (131827657): glutaminase kidney isoform, mitochondrial isoform X1 [K01425; EC 3.5.1.2]
  GLS2 (131838588): glutaminase liver isoform, mitochondrial isoform X1 [K01425; EC 3.5.1.2]
  APC2 (131823200): adenomatous polyposis coli protein 2 isoform X1 [K02085]
  APC (131832532): adenomatous polyposis coli protein isoform X1 [K02085]
  CDK6 (131829369): cyclin-dependent kinase 6 [K02091; EC 2.7.11.22]
  BCL2 (131811845): apoptosis regulator Bcl-2 isoform X1 [K02161]
  CASP3 (131820467): caspase-3 [K02187; EC 3.4.22.56]
  FZD3 (131833459): frizzled-3 isoform X1 [K02329]
  MCL1 (131809984): induced myeloid leukemia cell differentiation protein Mcl-1 [K02539]
  NFKB1 (131829855): nuclear factor NF-kappa-B p105 subunit isoform X1 [K02580]
  NOTCH1 (131812256): neurogenic locus notch homolog protein 1 [K02599]
  PIK3R3 (131810162): phosphatidylinositol 3-kinase regulatory subunit gamma isoform X1 [K02649]
  PIK3R2 (131823754): phosphatidylinositol 3-kinase regulatory subunit beta [K02649]
  PIK3R1 (131832309): phosphatidylinositol 3-kinase regulatory subunit alpha isoform X1 [K02649]
  PRKCA (131815964): protein kinase C alpha type [K02677; EC 2.7.11.13]
  HRAS (131818337): GTPase HRas isoform X1 [K02833]
  SOS2 (131836536): son of sevenless homolog 2 isoform X1 [K03099]
  SOS1 (131840500): son of sevenless homolog 1 isoform X1 [K03099]
  PDGFA (131819467): platelet-derived growth factor subunit A isoform X1 [K04359]
  EGFR (131829150): epidermal growth factor receptor isoform X1 [K04361; EC 2.7.10.1]
  PDGFRA (131824031): platelet-derived growth factor receptor alpha [K04363; EC 2.7.10.1]
  GRB2 (131816784): growth factor receptor-bound protein 2 [K04364]
  RAF1 (131824239): RAF proto-oncogene serine/threonine-protein kinase isoform X1 [K04366; EC 2.7.11.1]
  MAP2K1 (131835957): dual specificity mitogen-activated protein kinase kinase 1 isoform X1 [K04368; EC 2.7.12.2]
  MAP2K2 (131823312): dual specificity mitogen-activated protein kinase kinase 2 [K04369; EC 2.7.12.2]
  MAPK1 (131811758): mitogen-activated protein kinase 1 [K04371; EC 2.7.11.24]
  MAPK3 (131820131): mitogen-activated protein kinase 3 [K04371; EC 2.7.11.24]
  MYC (131826401): myc proto-oncogene protein [K04377]
  STMN1 (131809802): stathmin [K04381]
  CRKL (131811098): crk-like protein [K04438]
  CRK (131816057): adapter molecule crk isoform X1 [K04438]
  RPS6KA5 (131836765): ribosomal protein S6 kinase alpha-5 isoform X1 [K04445; EC 2.7.11.1]
  TP53 (131815809): cellular tumor antigen p53 isoform X1 [K04451]
  MAPK7 (131816173): mitogen-activated protein kinase 7 [K04464; EC 2.7.11.24]
  CREBBP (131819828): CREB-binding protein isoform X1 [K04498; EC 2.3.1.48]
  EP300 (131839523): histone acetyltransferase p300 [K04498; EC 2.3.1.48]
  CCND1 (131817001): G1/S-specific cyclin-D1 [K04503]
  131811641: transforming protein RhoA-like [K04513]
  RHOA (131823928): transforming protein RhoA [K04513]
  ROCK1 (131811851): rho-associated protein kinase 1 isoform X1 [K04514; EC 2.7.11.39]
  BMPR2 (131827560): bone morphogenetic protein receptor type-2 isoform X1 [K04671; EC 2.7.11.30]
  STAT3 (131816590): signal transducer and activator of transcription 3 isoform X1 [K04692]
  SOCS1 (131819736): suppressor of cytokine signaling 1 [K04694]
  PIM1 (131833902): proto-oncogene serine/threonine-protein kinase Pim-1 [K04702; EC 2.7.11.1]
  ATM (131835390): serine-protein kinase ATM [K04728; EC 2.7.11.1]
  ERBB2 (131815770): receptor tyrosine-protein kinase erbB-2 [K05083; EC 2.7.10.1]
  ERBB3 (131838613): receptor tyrosine-protein kinase erbB-3 [K05084; EC 2.7.10.1]
  PDGFRB (131831763): platelet-derived growth factor receptor beta isoform X1 [K05089; EC 2.7.10.1]
  FGFR3 (131827098): fibroblast growth factor receptor 3 isoform X1 [K05094; EC 2.7.10.1]
  MET (131829655): hepatocyte growth factor receptor isoform X1 [K05099; EC 2.7.10.1]
  VEGFA (131834629): vascular endothelial growth factor A, long form [K05448]
  EFNA4 (131814357): ephrin-A4 [K05462]
  EFNA3 (131814358): ephrin-A3 isoform X1 [K05462]
  EFNA1 (131814647): ephrin-A1 [K05462]
  EFNA2 (131823190): ephrin-A2 [K05462]
  EFNA5 (131832511): ephrin-A5 isoform X1 [K05462]
  ABCB1 (131829331): ATP-dependent translocase ABCB1 [K05658; EC 7.6.2.2]
  ABCC1 (131819158): multidrug resistance-associated protein 1 [K05665; EC 7.6.2.3]
  PAK4 (131817960): serine/threonine-protein kinase PAK 4 [K05734; EC 2.7.11.1]
  RDX (131835552): radixin [K05762]
  PLCG2 (131818792): 1-phosphatidylinositol 4,5-bisphosphate phosphodiesterase gamma-2 [K05859; EC 3.1.4.11]
  CDC25B (131807994): M-phase inducer phosphatase 2 [K05866; EC 3.1.3.48]
  CDC25C (131832093): M-phase inducer phosphatase 3 isoform X1 [K05867; EC 3.1.3.48]
  HDAC1 (131809310): histone deacetylase 1 [K06067; EC 3.5.1.98]
  HDAC2 (131833482): histone deacetylase 2 isoform X1 [K06067; EC 3.5.1.98]
  TNC (131812433): tenascin isoform X1 [K06252]
  TNR (131814899): tenascin-R [K06252]
  TNN (131815028): tenascin-N [K06252]
  TNXB (131834319): tenascin-X isoform X1 [K06252]
  CD44 (131811267): CD44 antigen isoform X1 [K06256]
  SHC1 (131814353): SHC-transforming protein 1 isoform X1 [K06279]
  ITGA5 (131838659): integrin alpha-5 isoform X1 [K06484]
  ITGB3 (131816001): integrin beta-3 [K06493]
  ABL1 (131813028): tyrosine-protein kinase ABL1 isoform X1 [K06619; EC 2.7.10.2]
  E2F3 (131834799): transcription factor E2F3 isoform X1 [K06620]
  131812651: cyclin-dependent kinase inhibitor 2A [K06621]
  CDKN1B (131839026): cyclin-dependent kinase inhibitor 1B [K06624]
  CDKN1A (131833891): cyclin-dependent kinase inhibitor 1 [K06625]
  CCNE1 (131818272): G1/S-specific cyclin-E1 isoform X1 [K06626]
  CCNE2 (131826589): G1/S-specific cyclin-E2 [K06626]
  MDM2 (131839136): E3 ubiquitin-protein ligase Mdm2 isoform X1 [K06643; EC 2.3.2.27]
  CDC25A (131823881): M-phase inducer phosphatase 1 isoform X1 [K06645; EC 3.1.3.48]
  IRS2 (131813562): insulin receptor substrate 2 isoform X1 [K07187]
  MTOR (131810411): serine/threonine-protein kinase mTOR [K07203; EC 2.7.11.1]
  RPTOR (131816256): regulatory-associated protein of mTOR isoform X1 [K07204]
  IKBKB (131820342): inhibitor of nuclear factor kappa-B kinase subunit beta isoform X1 [K07209; EC 2.7.11.10]
  131840517: cytochrome P450 1B1 [K07410; EC 1.14.14.1]
  131807947: 1,25-dihydroxyvitamin D(3) 24-hydroxylase, mitochondrial [K07436; EC 1.14.15.16]
  VIM (131838227): vimentin isoform X1 [K07606]
  KRAS (131838926): GTPase KRas isoform X1 [K07827]
  NRAS (131810307): GTPase NRas isoform X1 [K07828]
  131810524: LOW QUALITY PROTEIN: GTPase NRas-like [K07828]
  MMP16 (131826629): matrix metalloproteinase-16 [K07996; EC 3.4.24.-]
  EZR (131833415): ezrin isoform X1 [K08007]
  DDIT4 (131828848): DNA damage-inducible transcript 4 protein [K08270]
  ST14 (131838617): suppressor of tumorigenicity protein 14 [K08670; EC 3.4.21.109]
  HMGA2 (131839110): high mobility group protein HMGI-C isoform X1 [K09283]
  HOXD10 (131827061): homeobox protein Hox-D10 [K09295]
  ZEB1 (131838298): zinc finger E-box-binding homeobox 1 isoform X1 [K09299]
  E2F2 (131809711): transcription factor E2F2 [K09389]
  RASSF1 (131823967): Ras association domain-containing protein 1 [K09850]
  MDM4 (131815256): protein Mdm4 isoform X1 [K10127]
  SERPINB5 (131811574): serpin B5 [K10139]
  CCNG1 (131831871): LOW QUALITY PROTEIN: cyclin-G1 [K10145]
  TP63 (131824730): tumor protein 63 isoform X1 [K10149]
  CCND2 (131838412): G1/S-specific cyclin-D2 [K10151]
  TPM1 (131835892): tropomyosin alpha-1 chain isoform X1 [K10373]
  UBE2I (131819321): ubiquitin-conjugating enzyme E2 I [K10577]
  BRCA1 (131816810): breast cancer type 1 susceptibility protein isoform X1 [K10605; EC 2.3.2.27]
  HDAC5 (131815696): histone deacetylase 4/5 [K11406; EC 3.5.1.98]
  HDAC4 (131827270): histone deacetylase 4/5 [K11406; EC 3.5.1.98]
  SIRT1 (131828905): NAD-dependent protein deacetylase sirtuin-1 isoform X1 [K11411; EC 2.3.1.286]
  EZH2 (131829906): histone-lysine N-methyltransferase EZH2 isoform X1 [K11430; EC 2.1.1.356]
  BMI1 (131838175): polycomb group RING finger protein 4 [K11459]
  DICER1 (131836951): endoribonuclease Dicer [K11592; EC 3.1.26.-]
  PTGS2 (131814650): prostaglandin G/H synthase 2 [K11987; EC 1.14.99.1]
  TRIM71 (131824395): tripartite motif-containing protein 71 [K12035; EC 2.3.2.27]
  MARCKS (131833484): myristoylated alanine-rich C-kinase substrate [K12561]
  HNRNPK (131812081): heterogeneous nuclear ribonucleoprotein K [K12886]
  131832009: heterogeneous nuclear ribonucleoprotein K [K12886]
  TGFB2 (131815106): transforming growth factor beta-2 proprotein isoform X1 [K13376]
  SLC7A1 (131813504): solute carrier family 7 (cationic amino acid transporter), member 1 [K13863]
  BAK1 (131834235): bcl-2 homologous antagonist/killer isoform X1 [K14021]
  SLC45A3 (131814545): solute carrier family 45, member 3 [K15379]
  IRS1 (131827381): insulin receptor substrate 1 [K16172]
  BCL2L11 (131840447): bcl-2-like protein 11 isoform X1 [K16341]
  THBS1 (131836095): thrombospondin-1 [K16857]
  PDCD4 (131830695): programmed cell death protein 4 [K16865]
  TIMP3 (131839390): metalloproteinase inhibitor 3 [K16866]
  SPRY2 (131813793): protein sprouty homolog 2 [K17383]
  PDGFB (131839489): platelet-derived growth factor subunit B isoform X1 [K17386]
  KIF23 (131835818): kinesin family member 23 [K17387]
  131812330: sororin [K17390]
  131815156: sororin [K17390]
  IGF2BP1 (131815961): insulin-like growth factor 2 mRNA-binding protein 1 [K17391]
  DNMT3A (131807287): DNA (cytosine-5)-methyltransferase 3A isoform X1 [K17398; EC 2.1.1.37]
  ZFPM2 (131826507): zinc finger protein ZFPM2 isoform X1 [K17442]
  SHC4 (131836254): SHC-transforming protein 4 [K17449]
  E2F1 (131807833): transcription factor E2F1 isoform X1 [K17454]
  BMF (131836102): Bcl-2-modifying factor [K17460]
  RECK (131812700): reversion-inducing-cysteine-rich protein with kazal motifs [K17461]
  PRKCE (131808516): protein kinase C epsilon type isoform X1 [K18050; EC 2.7.11.13]
  PRKCB (131819600): protein kinase C beta type isoform X1 [K19662; EC 2.7.11.13]
  PRKCG (131818861): protein kinase C gamma type [K19663; EC 2.7.11.13]
  NOTCH2 (131810237): neurogenic locus notch homolog protein 2 isoform X1 [K20994]
  NOTCH3 (131823672): neurogenic locus notch homolog protein 3 isoform X1 [K20995]
  NOTCH4 (131834308): neurogenic locus notch homolog protein 4 [K20996]
  FSCN1 (131819597): fascin 1 [K23551]
  ZEB2 (131826981): zinc finger E-box-binding homeobox 2 isoform X1 [K23560]
  SOX4 (131834807): transcription factor SOX-4 [K23581]
  FOXP1 (131824125): forkhead box protein P1 isoform X1 [K23582]
